Vancomycin resistance - Kurthia zopfii
KEGG pathway kzo01502
Organism: Kurthia zopfii (Prokaryotes > Bacteria > Bacilli > Kurthia)
The steps and any description are KEGG's general ones. This genome's genes are matched to them by orthology.
Class: Human Diseases > Drug resistance: antimicrobial

Genes:
* ddl (NCTC404_01168): D-alanine--D-alanine ligase [K01921; EC 6.3.2.4]
* alr (NCTC404_01176): Alanine racemase [K01775; EC 5.1.1.1]
* murF (NCTC404_01169): UDP-N-acetylmuramoyl-tripeptide--D-alanyl-D-alanine ligase [K01929; EC 6.3.2.10]
* mraY (NCTC404_00143): Phospho-N-acetylmuramoyl-pentapeptide-transferase [K01000; EC 2.7.8.13]
* murG (NCTC404_01894): UDP-N-acetylglucosamine--N-acetylmuramyl-(pentapeptide) pyrophosphoryl-undecaprenol N-acetylglucosamine transferase [K02563; EC 2.4.1.227]
* NCTC404_01157: D-alanyl-D-alanine carboxypeptidase [K07260; EC 3.4.17.14]
